# Protein modification > acetylation > NatB N-terminal acetylase complex > catalytic component NAA20

Organism: Digitaria exilis
Source: MapMan bin assignment (PLAZA 5.0)

Genes assigned to this bin (1):
- Dexi9A01G0012270

Identifier: 18.2.2.1
Parent bin: Protein modification > acetylation > NatB N-terminal acetylase complex
